A KEGG organism pathway
Organism: Sedimentisphaera salicampi (Prokaryotes > Bacteria > Planctomycetota > Sedimentisphaera)
Genes are placed on KEGG's reference pathway by orthology. The organism may not use every step.

Interactions and regulation (reference wiring, genes placed by orthology):
- Key: -> activation, -| inhibition, => induced expression, =| repressed expression, --- binding, -+- dissociation, ..> indirect effect, -/- lost interaction, ... state change.
- Orthophosphate is linked to the complex of pstB3 + pstA + pstC + pstS1 (relation type not given)
- Lipoprotein is linked to the complex of lolD_2 + lolE_1/lolE_2 (relation type not given)
- Lipopolysaccharide is linked to the complex of lptB + STSP1_01145 [lptG] + STSP1_01541 [lptF] (relation type not given)
- Maltose/Maltodextrin is linked to sugC (relation type not given)
- Betaine/Choline/L-Proline is linked to the complex of gbuA + opuAB + gbuC/opuAC (relation type not given)
- Galactose oligosaccharide/Cyclomaltodextrin/Maltodextrin is linked to sugC (relation type not given)
- L-Valine/L-Leucine/L-Isoleucine is linked to STSP1_00731 [livK] (relation type not given)
- Melibiose/Raffinose/Isomaltotriose is linked to sugC (relation type not given)
- Mannitol/D-Sorbitol is linked to sugC (relation type not given)
- Sucrose/Maltose/alpha,alpha-Trehalose is linked to sugC (relation type not given)
- alpha,alpha-Trehalose/Maltose is linked to the complex of ycjP + ugpA + STSP1_00528 [thuE] (relation type not given)
- Cellobiose is linked to sugC (relation type not given)
- alpha-1,5-L-Arabinobiose/alpha-1,5-L-Arabinotriose/alpha-1,5-L-Arabinotetraose is linked to sugC (relation type not given)
- Chitobiose is linked to sugC (relation type not given)
- Phospholipid is linked to the complex of mlaF + mlaE + STSP1_00381 [mlaD] (relation type not given)
- D-Glucose/D-Mannose is linked to sugC (relation type not given)

Genes:
- gbuC (STSP1_01212): Glycine betaine/carnitine transport binding protein GbuC precursor [K02002]
- opuAC (STSP1_01214): Glycine betaine-binding protein OpuAC precursor [K02002]
- opuAB (STSP1_01215): Glycine betaine transport system permease protein OpuAB [K02001]
- gbuA (STSP1_01216): Glycine betaine/carnitine transport ATP-binding protein GbuA [K02000; EC 7.6.2.9]
- sugC (STSP1_00529): Trehalose import ATP-binding protein SugC [K10112; EC 7.5.2.-]
- STSP1_00528: putative ABC transporter-binding protein precursor [K10236]
- ugpA (STSP1_00527): sn-glycerol-3-phosphate transport system permease protein UgpA [K10237]
- ycjP (STSP1_00526): Inner membrane ABC transporter permease protein YcjP [K10238]
- STSP1_00381: paraquat-inducible protein B [K02067]
- mlaE (STSP1_00108): putative phospholipid ABC transporter permease protein MlaE [K02066]
- mlaF (STSP1_00109): putative phospholipid import ATP-binding protein MlaF [K02065]
- pstS1 (STSP1_00876): Phosphate-binding protein PstS 1 precursor [K02040]
- pstC (STSP1_00938): Phosphate transport system permease protein PstC [K02037]
- pstA (STSP1_00939): Phosphate transport system permease protein PstA [K02038]
- pstB3 (STSP1_00940): Phosphate import ATP-binding protein PstB 3 [K02036; EC 7.3.2.1]
- STSP1_00731: Receptor family ligand binding region [K01999]
- lolE_1 (STSP1_01677): Lipoprotein-releasing system transmembrane protein LolE [K09808]
- lolE_2 (STSP1_01802): Lipoprotein-releasing system transmembrane protein LolE [K09808]
- lolD_2 (STSP1_02234): Lipoprotein-releasing system ATP-binding protein LolD [K09810; EC 7.6.2.-]
- STSP1_01541: lipopolysaccharide ABC transporter permease [K07091]
- STSP1_01145: lipopolysaccharide ABC transporter permease [K11720]
- lptB (STSP1_01899): Lipopolysaccharide export system ATP-binding protein LptB [K06861; EC 7.5.2.5]
- msbA (STSP1_00249): Lipid A export ATP-binding/permease protein MsbA [K11085; EC 7.5.2.6]

The pathway described above: ABC transporters - Sedimentisphaera salicampi
KEGG pathway pbp02010
Class: Environmental Information Processing > Membrane transport
